Organism: Cryptosporangium aurantiacum. Proteins placed by automatic annotation (unreviewed entries).

Sub-pathway: L-seryl-tRNA(Sec) from L-serine and tRNA(Sec)
Step 1 of 1: serine--tRNA ligase (EC 6.1.1.11). Genes: serS (SAMN05443668_13111, A0A1M7RNX9)
  tRNA(Sec) + L-serine + ATP = L-seryl-tRNA(Sec) + AMP + diphosphate + H(+) [RHEA:42580]
  tRNA(Ser) + L-serine + ATP = L-seryl-tRNA(Ser) + AMP + diphosphate + H(+) [RHEA:12292]

Pathway: selenocysteinyl-tRNA(Sec) biosynthesis (aminoacyl-trna biosynthesis) in Cryptosporangium aurantiacum.
